Organism: Tepidicaulis marinus. Proteins placed by automatic annotation (unreviewed entries).

Sub-pathway: (S)-dihydroorotate from bicarbonate
Step 1 of 3: carbamoyl-phosphate synthase (glutamine-hydrolyzing) (EC 6.3.5.5); glutaminase (EC 3.5.1.2). Genes: carA (M2A_3191, A0A081BF74)
  hydrogencarbonate + L-glutamine + 2 ATP + H2O = carbamoyl phosphate + L-glutamate + 2 ADP + phosphate + 2 H(+) [RHEA:18633]
  L-glutamine + H2O = L-glutamate + NH4(+) [RHEA:15889]
Step 1 of 3: carbamoyl-phosphate synthase (glutamine-hydrolyzing) (EC 6.3.5.5); carbamoyl-phosphate synthase (ammonia) (EC 6.3.4.16). Genes: carB (M2A_2482, A0A081BD65)
  hydrogencarbonate + L-glutamine + 2 ATP + H2O = carbamoyl phosphate + L-glutamate + 2 ADP + phosphate + 2 H(+) [RHEA:18633]
  hydrogencarbonate + NH4(+) + 2 ATP = carbamoyl phosphate + 2 ADP + phosphate + 2 H(+) [RHEA:18029]
Step 2 of 3: aspartate carbamoyltransferase (EC 2.1.3.2). Genes: pyrB (M2A_0688, A0A081B821)
  carbamoyl phosphate + L-aspartate = N-carbamoyl-L-aspartate + phosphate + H(+) [RHEA:20013]
Step 3 of 3: dihydroorotase (EC 3.5.2.3). Genes: pyrC (M2A_0689, A0A081B822)
  (S)-dihydroorotate + H2O = N-carbamoyl-L-aspartate + H(+) [RHEA:24296]

Sub-pathway: orotate from (S)-dihydroorotate (quinone route)
Step 1 of 1: dihydroorotate dehydrogenase (quinone) (EC 1.3.5.2). Genes: pyrD (M2A_2071, A0A081BC04)
  (S)-dihydroorotate + a quinone = orotate + a quinol [RHEA:30187]

Sub-pathway: UMP from orotate
Step 1 of 2: orotate phosphoribosyltransferase (EC 2.4.2.10). Genes: pyrE (M2A_0653, A0A081B7Y6)
  orotidine 5'-phosphate + diphosphate = orotate + 5-phospho-alpha-D-ribose 1-diphosphate [RHEA:10380]
Step 2 of 2: orotidine-5'-phosphate decarboxylase (EC 4.1.1.23). Genes: pyrF (M2A_2821, A0A081BE54)
  orotidine 5'-phosphate + H(+) = UMP + CO2 [RHEA:11596]

Pathway: UMP biosynthesis via de novo pathway (pyrimidine metabolism) in Tepidicaulis marinus.
